Trehalose biosynthesis in Pseudomonas putida KT2440

Class: Glycan biosynthesis. Proteins placed by automatic annotation (unreviewed entries).

Other members. Genes: treZ (PP_4051, Q88FN8)
